Phosphatidylglycerol biosynthesis in Halobacillus litoralis

Class: Phospholipid metabolism. Proteins placed by automatic annotation (unreviewed entries).

Sub-pathway: phosphatidylglycerol from CDP-diacylglycerol
Step 1 of 2: CDP-diacylglycerol--glycerol-3-phosphate 1-phosphatidyltransferase (EC 2.7.8.5). Genes: pgsA (HLI_01325, A0A410M8A0), pgsA (GLV98_03990, A0A845E356)
  a CDP-1,2-diacyl-sn-glycerol + sn-glycerol 3-phosphate = a 1,2-diacyl-sn-glycero-3-phospho-(1'-sn-glycero-3'-phosphate) + CMP + H(+) [RHEA:12593]
